Amino Acid Metabolism in Shewanella sediminis HAW EB3
Subsystem of EMBL GEMs Shewanella sediminis HAW EB3, a genome-scale metabolic model of Shewanella sediminis HAW EB3. It holds 3 reactions and 3 genes.
The model file names no subsystems; reactions are grouped by the subsystem or pathway that their identifiers have in BiGG, VMH, KEGG or MetaCyc, so a group may be only a fragment of its pathway.

1. L-alanine dehydrogenase (ALAD_L), EC 1.4.1.1
   L-Alanine + H2O + NAD+ → H+ + NADH + Ammonium + Pyruvate  (cytosol)
   Genes: WP_012142469.1

2. Phenylacetate-CoA ligase (hydroxyphenylacetate) (PACCOAL2), EC 6.2.1.-
   ATP + CoA + 4-Hydroxyphenylacetate → AMP + Diphosphate + 4 Hydroxyphenylacetyl CoA C29H42N7O18P3S  (cytosol)
   Genes: WP_012143465.1

3. Phosphoserine:homoserine phosphotransferase (STPT1)
   L-Homoserine + O-Phospho-L-serine → O-Phospho-L-homoserine + L-Serine  (cytosol)
   Genes: WP_012144676.1